Organism: Prasinoderma coloniale
Source: MapMan bin assignment (PLAZA 5.0)

Type-II (1):
PRCOL_00001087

MapMan bin: Multi-process regulation > phosphatidylinositol and inositol phosphate system > degradation > 5-phosphatase activities
Identifier: 27.5.2.4
Parent bin: Multi-process regulation > phosphatidylinositol and inositol phosphate system > degradation
Child terms with annotated genes: Multi-process regulation > phosphatidylinositol and inositol phosphate system > degradation > 5-phosphatase activities > type-II inositol-polyphosphate 5-phosphatase (1)
